L-valine biosynthesis in Neonectria ditissima

Class: Amino-acid biosynthesis. Proteins placed by automatic annotation (unreviewed entries).

Sub-pathway: L-valine from pyruvate
Step 1 of 4: acetolactate synthase (EC 2.2.1.6). Genes: AK830_g1759 (A0A0P7BHR5)
  2 pyruvate + H(+) = (2S)-2-acetolactate + CO2 [RHEA:25249]
Step 2 of 4: ketol-acid reductoisomerase (NADP(+)) (EC 1.1.1.86); ketol-acid reductoisomerase [NAD(P)(+)] (EC 1.1.1.383). Genes: AK830_g12467 (A0A0P7AAP5)
  (2R)-2,3-dihydroxy-3-methylbutanoate + NADP(+) = (2S)-2-acetolactate + NADPH + H(+) [RHEA:22068]
  (2R,3R)-2,3-dihydroxy-3-methylpentanoate + NADP(+) = (S)-2-ethyl-2-hydroxy-3-oxobutanoate + NADPH + H(+) [RHEA:13493]
Step 3 of 4: dihydroxy-acid dehydratase (EC 4.2.1.9). Genes: AK830_g10180 (A0A0P7AGA4), AK830_g9959 (A0A0P7AR24)
  (2R)-2,3-dihydroxy-3-methylbutanoate = 3-methyl-2-oxobutanoate + H2O [RHEA:24809]
  (2R,3R)-2,3-dihydroxy-3-methylpentanoate = (S)-3-methyl-2-oxopentanoate + H2O [RHEA:27694]

Not placed at a step:
Other members. Genes: AK830_g12132 (A0A0P7ABD1)
